Ubiquinone biosynthesis in Smittium mucronatum

Class: Cofactor biosynthesis. Proteins placed by automatic annotation (unreviewed entries).

Member: 2-methoxy-6-polyprenyl-1,4-benzoquinol methylase (EC 2.1.1.201). Genes: COQ5 (AYI68_g880, A0A1R0H726)
  a 2-methoxy-6-(all-trans-polyprenyl)benzene-1,4-diol + S-adenosyl-L-methionine = a 5-methoxy-2-methyl-3-(all-trans-polyprenyl)benzene-1,4-diol + S-adenosyl-L-homocysteine + H(+) [RHEA:28286]
Member: 4-hydroxybenzoate polyprenyltransferase (EC 2.5.1.39). Genes: AYI68_g2428 (A0A1R0H2S1)
  an all-trans-polyprenyl diphosphate + 4-hydroxybenzoate = a 4-hydroxy-3-(all-trans-polyprenyl)benzoate + diphosphate [RHEA:44504]
Member: 3-demethoxyubiquinol 3-hydroxylase (EC 1.14.99.60). Genes: COQ7 (AYI68_g6375, A0A1R0GRM4)
  a 5-methoxy-2-methyl-3-(all-trans-polyprenyl)benzene-1,4-diol + AH2 + O2 = a 3-demethylubiquinol + A + H2O [RHEA:50908]
Member: 4-hydroxy-3-polyprenylbenzoate 5-hydroxylase (EC 1.14.15.45); 2-methoxy-6-polyprenylphenol 4-hydroxylase (EC 1.14.15.46). Genes: COQ6 (AYI68_g8135, A0A1R0GLS8)
  a 4-hydroxy-3-(all-trans-polyprenyl)benzoate + 2 reduced [2Fe-2S]-[ferredoxin] + O2 + 2 H(+) = a 3,4-dihydroxy-5-(all-trans-polyprenyl)benzoate + 2 oxidized [2Fe-2S]-[ferredoxin] + H2O [RHEA:81195]
  a 2-methoxy-6-(all-trans-polyprenyl)phenol + 2 reduced [2Fe-2S]-[ferredoxin] + O2 + 2 H(+) = a 2-methoxy-6-(all-trans-polyprenyl)benzene-1,4-diol + 2 oxidized [2Fe-2S]-[ferredoxin] + H2O [RHEA:81183]
